Organism: Phnomibacter ginsenosidimutans. Proteins placed by automatic annotation (unreviewed entries).

Sub-pathway: D-glycero-alpha-D-manno-heptose 7-phosphate and D-glycero-beta-D-manno-heptose 7-phosphate from sedoheptulose 7-phosphate
Step 1 of 1: D-sedoheptulose-7-phosphate isomerase (EC 5.3.1.28). Genes: gmhA (GLV81_14340, A0A6I6GVJ4)
  2 D-sedoheptulose 7-phosphate = D-glycero-alpha-D-manno-heptose 7-phosphate + D-glycero-beta-D-manno-heptose 7-phosphate [RHEA:27489]

Pathway: D-glycero-D-manno-heptose 7-phosphate biosynthesis (carbohydrate biosynthesis) in Phnomibacter ginsenosidimutans.
